UDP-alpha-D-glucuronate biosynthesis in Streptococcus uberis 0140J

Class: Nucleotide-sugar biosynthesis. Proteins placed by automatic annotation (unreviewed entries).

Sub-pathway: UDP-alpha-D-glucuronate from UDP-alpha-D-glucose
Step 1 of 1: UDP-glucose 6-dehydrogenase (EC 1.1.1.22). Genes: hasB2 (SUB1027, B9DUI1), hasB1 (SUB1696, B9DVY4)
  UDP-alpha-D-glucose + 2 NAD(+) + H2O = UDP-alpha-D-glucuronate + 2 NADH + 3 H(+) [RHEA:23596]
